A KEGG organism pathway
Organism: Enterococcus devriesei (Prokaryotes > Bacteria > Bacilli > Enterococcus)
The steps and any description are KEGG's general ones. This genome's genes are matched to them by orthology.
Only part of this genome's gene assignments is listed here.

Reaction sequence 1
(1) L-Serine <=> O-Acetyl-L-serine. L-Serine + Acetyl-CoA <=> O-Acetyl-L-serine + CoA (R00586, EC 2.3.1.30). Catalysed by serine O-acetyltransferase: epsC (AAEO79_00455).
(2) O-Acetyl-L-serine + Hydrogen sulfide => L-Cysteine. O-Acetyl-L-serine + Hydrogen sulfide <=> L-Cysteine + Acetate (R00897, EC 2.5.1.47). Catalysed by cysteine synthase: cysK (AAEO79_07205), AAEO79_12365.

Reaction sequence 2 (genes listed for only part of it)
(1) L-Aspartate => 4-Phospho-L-aspartate. ATP + L-Aspartate <=> ADP + 4-Phospho-L-aspartate (R00480, EC 2.7.2.4). Catalysed by aspartate kinase: AAEO79_02700.
(2) 4-Phospho-L-aspartate => L-Aspartate 4-semialdehyde. L-Aspartate 4-semialdehyde + Orthophosphate + NADP+ <=> 4-Phospho-L-aspartate + NADPH + H+ (R02291, EC 1.2.1.11). Catalysed by aspartate-semialdehyde dehydrogenase: AAEO79_02035.
(3) L-Aspartate 4-semialdehyde <=> L-Homoserine. L-Homoserine + NAD+ <=> L-Aspartate 4-semialdehyde + NADH + H+ (R01773, EC 1.1.1.3). Catalysed by homoserine dehydrogenase: AAEO79_03230. Alternatively: L-Homoserine + NADP+ <=> L-Aspartate 4-semialdehyde + NADPH + H+ (R01775, EC 1.1.1.3). Catalysed by homoserine dehydrogenase: AAEO79_03230.
(4) L-Homoserine <=> O-Succinyl-L-homoserine. Succinyl-CoA + L-Homoserine <=> CoA + O-Succinyl-L-homoserine (R01777, EC 2.3.1.46). Catalysed by homoserine O-succinyltransferase/O-acetyltransferase: metA (AAEO79_03250).
(5) O-Succinyl-L-homoserine => L-Cystathionine. Reaction R03260.
(6) From the product of step 3: L-Homoserine => O-Phospho-L-homoserine. ATP + L-Homoserine <=> ADP + O-Phospho-L-homoserine (R01771, EC 2.7.1.39). Catalysed by homoserine kinase: thrB (AAEO79_03240).
(7) O-Phospho-L-homoserine => L-Cystathionine. Reaction R13363.
(8) L-Cystathionine => L-Homocysteine. L-Cystathionine + H2O <=> L-Homocysteine + Ammonia + Pyruvate (R01286, EC 4.4.1.13). Catalysed by cysteine-S-conjugate beta-lyase: AAEO79_10730, AAEO79_15185; cysteine-S-conjugate beta-lyase: AAEO79_01590, AAEO79_02460, AAEO79_16390.
(9) L-Homocysteine => L-Methionine. Reaction R00946 or R04405.

Reaction sequence 3 (genes listed for only part of it)
(1) L-Methionine => S-Adenosyl-L-methionine. Orthophosphate + Diphosphate + S-Adenosyl-L-methionine <=> ATP + L-Methionine + H2O (R00177, EC 2.5.1.6). Catalysed by S-adenosylmethionine synthetase: metK (AAEO79_11445).
(2) S-Adenosyl-L-methionine => S-Adenosyl-L-homocysteine. Reaction R10404.
(3) S-Adenosyl-L-homocysteine => S-Ribosyl-L-homocysteine. S-Adenosyl-L-homocysteine + H2O <=> S-Ribosyl-L-homocysteine + Adenine (R00194, EC 3.2.2.9). Catalysed by adenosylhomocysteine nucleosidase: AAEO79_11285.
(4) S-Ribosyl-L-homocysteine => L-Homocysteine. S-Ribosyl-L-homocysteine <=> (S)-4,5-Dihydroxypentane-2,3-dione + L-Homocysteine (R01291, EC 4.4.1.21). Catalysed by S-ribosylhomocysteine lyase: AAEO79_12355, AAEO79_16010.
(5) L-Homocysteine => L-Cystathionine. Reaction R10305.
(6) L-Cystathionine <=> L-Cysteine. Reaction R01001.

Further reactions
5'-Methylthioadenosine => 5-Methylthio-D-ribose. 5'-Methylthioadenosine + H2O <=> Adenine + 5-Methylthio-D-ribose (R01401, EC 3.2.2.9). Catalysed by adenosylhomocysteine nucleosidase: AAEO79_11285.
S-Adenosyl-L-methionine => S-Adenosyl-L-homocysteine. S-Adenosyl-L-methionine + DNA cytosine <=> S-Adenosyl-L-homocysteine + 5-Methylcytosine in DNA (R04858, EC 2.1.1.37). Catalysed by DNA (cytosine-5)-methyltransferase 1: dcm (AAEO79_05645).
Methanethiol => L-Methionine. O-Acetyl-L-homoserine + Methanethiol <=> L-Methionine + Acetate (R00651, EC 2.5.1.49). Catalysed by O-acetylhomoserine (thiol)-lyase: AAEO79_03245.
L-Homoserine => O-Acetyl-L-homoserine. Acetyl-CoA + L-Homoserine <=> CoA + O-Acetyl-L-homoserine (R01776, EC 2.3.1.31). Catalysed by homoserine O-succinyltransferase/O-acetyltransferase: metA.
O-Acetyl-L-homoserine => L-Homocysteine. O-Acetyl-L-homoserine + Hydrogen sulfide <=> L-Homocysteine + Acetate (R01287, EC 2.5.1.49). Catalysed by O-acetylhomoserine (thiol)-lyase: AAEO79_03245.
O-Acetyl-L-homoserine => L-Homocysteine. O-Acetyl-L-homoserine + Thiosulfate + Thioredoxin + H+ <=> L-Homocysteine + Sulfite + Thioredoxin disulfide + Acetate (R02026). Catalysed by O-acetylhomoserine (thiol)-lyase: AAEO79_03245.
2-Oxobutanoate <=> (S)-2-Aminobutanoate. (S)-2-Aminobutanoate + 2-Oxoglutarate <=> 2-Oxobutanoate + L-Glutamate (R10991, EC 2.6.1.42). Catalysed by branched-chain amino acid aminotransferase: AAEO79_06385.
L-Cysteine <=> Pyruvate. L-Cysteine + H2O <=> Hydrogen sulfide + Pyruvate + Ammonia (R00782, EC 4.4.1.13). Catalysed by cysteine-S-conjugate beta-lyase: AAEO79_10730, AAEO79_15185; cysteine-S-conjugate beta-lyase: AAEO79_01590, AAEO79_02460, AAEO79_16390.
3-Sulfino-L-alanine <=> L-Alanine + Sulfur dioxide (R00863, EC 4.1.1.12). Catalysed by aspartate 4-decarboxylase: AAEO79_03710, aspD (AAEO79_15900).
Mercaptopyruvate => 3-Mercaptolactate. 3-Mercaptolactate + NAD+ <=> Mercaptopyruvate + NADH + H+ (R03104, EC 1.1.1.27). Catalysed by L-lactate dehydrogenase: AAEO79_04100, AAEO79_09420, AAEO79_11665.
L-Cysteine <=> D-Cysteine (R00903, EC 5.1.1.10). Catalysed by amino-acid racemase: AAEO79_01760.
L-Cystine => Thiocysteine. L-Cystine + H2O <=> Pyruvate + Ammonia + Thiocysteine (R02408, EC 4.4.1.13). Catalysed by cysteine-S-conjugate beta-lyase: AAEO79_10730, AAEO79_15185; cysteine-S-conjugate beta-lyase: AAEO79_01590, AAEO79_02460, AAEO79_16390.
L-Serine => Dehydroalanine. L-Serine <=> Dehydroalanine + H2O (R00590, EC 4.3.1.17). Catalysed by L-serine dehydratase: sdaAA (AAEO79_03950), sdaAB (AAEO79_03955).
O-Phospho-L-serine <=> 3-Phosphonooxypyruvate. O-Phospho-L-serine + 2-Oxoglutarate <=> 3-Phosphonooxypyruvate + L-Glutamate (R04173, EC 2.6.1.52). Catalysed by phosphoserine aminotransferase: serC (AAEO79_15165).
3-Phosphonooxypyruvate <=> 3-Phospho-D-glycerate. 3-Phospho-D-glycerate + NAD+ <=> 3-Phosphonooxypyruvate + NADH + H+ (R01513, EC 1.1.1.95). Catalysed by D-3-phosphoglycerate dehydrogenase / 2-oxoglutarate reductase: AAEO79_00210, AAEO79_00235, AAEO79_15170.
O-Phospho-L-serine => L-Cysteine. O-Phospho-L-serine + Hydrogen sulfide <=> L-Cysteine + Orthophosphate (R07274, EC 2.5.1.47). Catalysed by cysteine synthase: cysK, AAEO79_12365.
L-Methionine S-oxide => L-Methionine. L-Methionine + Thioredoxin disulfide + H2O <=> L-Methionine S-oxide + Thioredoxin (R02025, EC 1.8.4.14). Catalysed by L-methionine (R)-S-oxide reductase: AAEO79_07880.

Name of this pathway: Cysteine and methionine metabolism - Enterococcus devriesei
KEGG pathway ede00270
Class: Metabolism > Amino acid metabolism

Cysteine and methionine are sulfur-containing amino acids. Cysteine is synthesized from serine through different pathways in different organism groups. In bacteria and plants, cysteine is converted from serine (via acetylserine) by transfer of hydrogen sulfide. In animals, methionine-derived homocysteine is used as sulfur source and its condensation product with serine (cystathionine) is converted to cysteine. Cysteine is metabolized to pyruvate in multiple routes. Methionine is an essential amino acid, which animals cannot synthesize. In bacteria and plants, methionine is synthesized from aspartate. S-Adenosylmethionine (SAM), synthesized from methionine and ATP, is a methyl group donor in many important transfer reactions including DNA methylation for regulation of gene expression. SAM may also be used to regenerate methionine in the methionine salvage pathway.

Modules complete in this genome
Cysteine biosynthesis, serine => cysteine (M00021)
